A KEGG organism pathway
Organism: Burkholderia multivorans ATCC 17616 (Tohoku) (Prokaryotes > Bacteria > Betaproteobacteria > Burkholderia)
Genes are placed on KEGG's reference pathway by orthology. The organism may not use every step.

Reactions:
* L-Tyrosine => L-Tyrosyl-tRNA(Tyr). ATP + L-Tyrosine + tRNA(Tyr) <=> AMP + Diphosphate + L-Tyrosyl-tRNA(Tyr) (R02918, EC 6.1.1.1). Catalysed by tyrosyl-tRNA synthetase: tyrS (BMULJ_00538).
* L-Alanine => L-Alanyl-tRNA. ATP + L-Alanine + tRNA(Ala) <=> AMP + Diphosphate + L-Alanyl-tRNA (R03038, EC 6.1.1.7). Catalysed by alanyl-tRNA synthetase: alaS (BMULJ_01335).
* L-Arginine => L-Arginyl-tRNA(Arg). ATP + L-Arginine + tRNA(Arg) <=> AMP + Diphosphate + L-Arginyl-tRNA(Arg) (R03646, EC 6.1.1.19). Catalysed by arginyl-tRNA synthetase: argS (BMULJ_02869).
* L-Asparaginyl-tRNA(Asn) => L-Aspartyl-tRNA(Asn). L-Asparaginyl-tRNA(Asn) + L-Glutamate + Orthophosphate + ADP <=> L-Aspartyl-tRNA(Asn) + L-Glutamine + ATP + H2O (R04212, EC 6.3.5.6). Catalysed by aspartyl-tRNA(Asn)/glutamyl-tRNA(Gln) amidotransferase subunit A: gatA (BMULJ_00126), gatA (BMULJ_00868), gatA (BMULJ_01273), gatA (BMULJ_05496); aspartyl-tRNA(Asn)/glutamyl-tRNA(Gln) amidotransferase subunit B: gatB (BMULJ_00127); aspartyl-tRNA(Asn)/glutamyl-tRNA(Gln) amidotransferase subunit C: gatC (BMULJ_00125).
* L-Cysteine => L-Cysteinyl-tRNA(Cys). ATP + L-Cysteine + tRNA(Cys) <=> AMP + Diphosphate + L-Cysteinyl-tRNA(Cys) (R03650, EC 6.1.1.16). Catalysed by cysteinyl-tRNA synthetase: cysS (BMULJ_02052).
* L-Glutamine => Glutaminyl-tRNA. ATP + L-Glutamine + tRNA(Gln) <=> AMP + Diphosphate + Glutaminyl-tRNA (R03652, EC 6.1.1.18). Catalysed by glutaminyl-tRNA synthetase: glnS (BMULJ_01331).
* Glutaminyl-tRNA => L-Glutamyl-tRNA(Gln). Glutaminyl-tRNA + L-Glutamate + Orthophosphate + ADP <=> L-Glutamyl-tRNA(Gln) + L-Glutamine + ATP + H2O (R03905, EC 6.3.5.7). Catalysed by aspartyl-tRNA(Asn)/glutamyl-tRNA(Gln) amidotransferase subunit A: gatA; aspartyl-tRNA(Asn)/glutamyl-tRNA(Gln) amidotransferase subunit B: gatB; aspartyl-tRNA(Asn)/glutamyl-tRNA(Gln) amidotransferase subunit C: gatC.
* Glycine => Glycyl-tRNA(Gly). ATP + Glycine + tRNA(Gly) <=> AMP + Diphosphate + Glycyl-tRNA(Gly) (R03654, EC 6.1.1.14). Catalysed by glycyl-tRNA synthetase alpha chain: glyQ (BMULJ_02663); glycyl-tRNA synthetase beta chain: glyS (BMULJ_02664).
* L-Histidine => L-Histidyl-tRNA(His). ATP + L-Histidine + tRNA(His) <=> AMP + Diphosphate + L-Histidyl-tRNA(His) (R03655, EC 6.1.1.21). Catalysed by histidyl-tRNA synthetase: hisS (BMULJ_01779).
* L-Isoleucine => L-Isoleucyl-tRNA(Ile). ATP + L-Isoleucine + tRNA(Ile) <=> AMP + Diphosphate + L-Isoleucyl-tRNA(Ile) (R03656, EC 6.1.1.5). Catalysed by isoleucyl-tRNA synthetase: ileS (BMULJ_02477).
* L-Leucine => L-Leucyl-tRNA. ATP + L-Leucine + tRNA(Leu) <=> AMP + Diphosphate + L-Leucyl-tRNA (R03657, EC 6.1.1.4). Catalysed by leucyl-tRNA synthetase: leuS (BMULJ_00505).
* L-Lysine => L-Lysyl-tRNA. ATP + L-Lysine + tRNA(Lys) <=> AMP + Diphosphate + L-Lysyl-tRNA (R03658, EC 6.1.1.6). Catalysed by lysyl-tRNA synthetase, class II: lysU (BMULJ_02102).
* L-Methionine => L-Methionyl-tRNA. ATP + L-Methionine + tRNA(Met) <=> AMP + Diphosphate + L-Methionyl-tRNA (R03659, EC 6.1.1.10). Catalysed by methionyl-tRNA synthetase: metG (BMULJ_02401).
* L-Methionyl-tRNA + 10-Formyltetrahydrofolate <=> Tetrahydrofolate + N-Formylmethionyl-tRNA (R03940, EC 2.1.2.9). Catalysed by methionyl-tRNA formyltransferase: fmt (BMULJ_00107), fmt (BMULJ_01831).
* L-Phenylalanine => L-Phenylalanyl-tRNA(Phe). ATP + L-Phenylalanine + tRNA(Phe) <=> AMP + Diphosphate + L-Phenylalanyl-tRNA(Phe) (R03660, EC 6.1.1.20). Catalysed by phenylalanyl-tRNA synthetase alpha chain: pheS (BMULJ_01465); phenylalanyl-tRNA synthetase beta chain: pheT (BMULJ_01466).
* L-Proline => L-Prolyl-tRNA(Pro). ATP + L-Proline + tRNA(Pro) <=> AMP + Diphosphate + L-Prolyl-tRNA(Pro) (R03661, EC 6.1.1.15). Catalysed by prolyl-tRNA synthetase: proS (BMULJ_00441).
* L-Serine => L-Seryl-tRNA(Ser). ATP + L-Serine + tRNA(Ser) <=> AMP + Diphosphate + L-Seryl-tRNA(Ser) (R03662, EC 6.1.1.11). Catalysed by seryl-tRNA synthetase: serS (BMULJ_00814).
* L-Threonine => L-Threonyl-tRNA(Thr). ATP + L-Threonine + tRNA(Thr) <=> AMP + Diphosphate + L-Threonyl-tRNA(Thr) (R03663, EC 6.1.1.3). Catalysed by threonyl-tRNA synthetase: thrS (BMULJ_01461).
* L-Tryptophan => L-Tryptophanyl-tRNA(Trp). ATP + L-Tryptophan + tRNA(Trp) <=> AMP + Diphosphate + L-Tryptophanyl-tRNA(Trp) (R03664, EC 6.1.1.2). Catalysed by tryptophanyl-tRNA synthetase: trpS (BMULJ_02077).
* L-Valine => L-Valyl-tRNA(Val). ATP + L-Valine + tRNA(Val) <=> AMP + Diphosphate + L-Valyl-tRNA(Val) (R03665, EC 6.1.1.9). Catalysed by valyl-tRNA synthetase: valS (BMULJ_01367).
* L-Aspartate => L-Aspartyl-tRNA(Asp). tRNA(Asp) + L-Aspartate + ATP <=> L-Aspartyl-tRNA(Asp) + Diphosphate + AMP (R05577, EC 6.1.1.12). Catalysed by aspartyl-tRNA synthetase: aspS (BMULJ_02687).
* L-Glutamate => L-Glutamyl-tRNA(Glu). tRNA(Glu) + L-Glutamate + ATP <=> L-Glutamyl-tRNA(Glu) + Diphosphate + AMP (R05578, EC 6.1.1.17). Catalysed by glutamyl-tRNA synthetase: gltX (BMULJ_02034).
* L-Serine => L-Seryl-tRNA(Sec). ATP + L-Serine + tRNA(Sec) <=> AMP + Diphosphate + L-Seryl-tRNA(Sec) (R08218, EC 6.1.1.11). Catalysed by seryl-tRNA synthetase: serS.
* L-Seryl-tRNA(Sec) => L-Selenocysteinyl-tRNA(Sec). L-Seryl-tRNA(Sec) + Selenophosphoric acid <=> L-Selenocysteinyl-tRNA(Sec) + Orthophosphate (R08219, EC 2.9.1.1). Catalysed by L-seryl-tRNA(Ser) seleniumtransferase: selA (BMULJ_03917).

Other genes on the map:
* BMULJ_02033: tRNA-Ala [K14218]
* BMULJ_00386: tRNA-Ala [K14218]
* BMULJ_03027: tRNA-Ala [K14218]
* BMULJ_05094: tRNA-Ala [K14218]
* BMULJ_02201: tRNA-Ala [K14218]
* BMULJ_06159: tRNA-Ala [K14218]
* BMULJ_03063: tRNA-Ala [K14218]
* BMULJ_00840: tRNA-Arg [K14219]
* BMULJ_00842: tRNA-Arg [K14219]
* BMULJ_00841: tRNA-Arg [K14219]
* BMULJ_01254: tRNA-Arg [K14219]
* BMULJ_03117: tRNA-Arg [K14219]
* BMULJ_02349: tRNA-Arg [K14219]
* BMULJ_01035: tRNA-Asn [K14220]
* BMULJ_01036: tRNA-Asn [K14220]
* BMULJ_01892: tRNA-Asp [K14221]
* BMULJ_02027: tRNA-Asp [K14221]
* BMULJ_02029: tRNA-Asp [K14221]
* BMULJ_02031: tRNA-Asp [K14221]
* BMULJ_01085: tRNA-Cys [K14222]
* BMULJ_02746: tRNA-Gln [K14223]
* BMULJ_02028: tRNA-Glu [K14224]
* BMULJ_02032: tRNA-Glu [K14224]
* BMULJ_02030: tRNA-Glu [K14224]
* BMULJ_03023: tRNA-Gly [K14225]
* BMULJ_00766: tRNA-Gly [K14225]
* BMULJ_01082: tRNA-Gly [K14225]
* BMULJ_01084: tRNA-Gly [K14225]
* BMULJ_01083: tRNA-Gly [K14225]
* BMULJ_01581: tRNA-His [K14226]
* BMULJ_00385: tRNA-Ile [K14227]
* BMULJ_02202: tRNA-Ile [K14227]
* BMULJ_05095: tRNA-Ile [K14227]
* BMULJ_06160: tRNA-Ile [K14227]
* BMULJ_03028: tRNA-Ile [K14227]
* BMULJ_04879: tRNA-Leu [K14228]
* BMULJ_02442: tRNA-Leu [K14228]
* BMULJ_01908: tRNA-Leu [K14228]
* BMULJ_02236: tRNA-Leu [K14228]
* BMULJ_01531: tRNA-Leu [K14228]
* BMULJ_01556: tRNA-Leu [K14228]
* BMULJ_01533: tRNA-Leu [K14228]
* BMULJ_00648: tRNA-Lys [K14229]
* BMULJ_00098: tRNA-Lys [K14229]
* BMULJ_03704: tRNA-Met [K14230]
* BMULJ_02613: tRNA-Met [K14230]
* BMULJ_01569: tRNA-Met [K14230]
* BMULJ_02128: tRNA-Met [K14230]
* BMULJ_00114: tRNA-Phe [K14231]
* BMULJ_00433: tRNA-Pro [K14232]
* BMULJ_01470: tRNA-Pro [K14232]
* BMULJ_01243: tRNA-Pro [K14232]
* BMULJ_02047: tRNA-Ser [K14233]
* BMULJ_00830: tRNA-Ser [K14233]
* BMULJ_00815: tRNA-Ser [K14233]
* BMULJ_02170: tRNA-Ser [K14233]
* BMULJ_03022: tRNA-Thr [K14234]
* BMULJ_00859: tRNA-Thr [K14234]
* BMULJ_02905: tRNA-Thr [K14234]
* BMULJ_03020: tRNA-Trp [K14235]
* BMULJ_03024: tRNA-Tyr [K14236]
* BMULJ_02146: tRNA-Val [K14237]
* BMULJ_01893: tRNA-Val [K14237]
* BMULJ_00051: tRNA-Val [K14237]
* BMULJ_01460: tRNA-Val [K14237]
* BMULJ_03919: tRNA-Sec [K14238]

Name of this pathway: Aminoacyl-tRNA biosynthesis - Burkholderia multivorans ATCC 17616 (Tohoku)
KEGG pathway bmj00970
Class: Genetic Information Processing > Translation
